Organism: Mus musculus (translated from human by orthology)

Regulation collected from pathway and interaction resources:
1. Trim44 inhibits [this gene product] [HINT, Lit-BM-17, Wang; PMID 19358823, 33961781]
2. E2f4 (Transcription factor E2F4) regulates transcription of [this gene product] [HTRIdb; PMID 17531812]
3. Binding partners, no direction known: Hgs [HINT, HuRI, IntAct; PMID 26871637, 32296183]; Trim39 [HPRD, IntAct, Lit-BM-17, SPIKE; PMID 16189514, 22493164, 25416956, 29892012, 31515488]; Trim41 [HuRI, IntAct; PMID 22493164, 32296183]; Ube2d1 [HINT, Lit-BM-17, SPIKE; PMID 21143188, 19549727, 22493164]; Ube2d2 [HINT, Lit-BM-17, SPIKE; PMID 21143188, 19549727, 22493164]; Ube2d3 [HINT, Lit-BM-17, SPIKE; PMID 21143188, 19549727]

Target: Trim17
Identifier: Q7TPM3
Protein name: E3 ubiquitin-protein ligase TRIM17